# Amino acid metabolism > degradation > threonine

Organism: Gossypium hirsutum
Source: MapMan bin assignment (PLAZA 5.0)

Amino acid metabolism > degradation > threonine > threonine aldolase (6):
Gohir.A11G299500, Gohir.D11G314300, Gohir.A13G167800, Gohir.D11G258200, Gohir.D13G173200, Gohir.A11G247800

Amino acid metabolism > degradation > threonine > threonine dehydratase (4):
- Gohir.A04G067700
- Gohir.A09G143000
- Gohir.D04G106300
- Gohir.D09G139200

Identifier: 4.2.5
Parent bin: Amino acid metabolism > degradation
Child terms with annotated genes: Amino acid metabolism > degradation > threonine > threonine aldolase (6); Amino acid metabolism > degradation > threonine > threonine dehydratase (4)
